MapMan bin: RNA biosynthesis > transcriptional regulation > AHL transcription factor superfamily > clade-B transcription factor (AHL)
Species: Calamus simplicifolius
Database: MapMan bin assignment (PLAZA 5.0)
Identifier: 15.5.8.2
Parent bin: RNA biosynthesis > transcriptional regulation > AHL transcription factor superfamily

Genes assigned to this bin (15):
CALSI_Maker00001006, CALSI_Maker00001449, CALSI_Maker00006258, CALSI_Maker00008462, CALSI_Maker00008542, CALSI_Maker00010824, CALSI_Maker00012165, CALSI_Maker00013810, CALSI_Maker00020234, CALSI_Maker00024075, CALSI_Maker00024235, CALSI_Maker00029330, CALSI_Maker00033214, CALSI_Maker00037560, CALSI_Maker00038059
